A KEGG organism pathway
Organism: Pontivivens nitratireducens (Prokaryotes > Bacteria > Alphaproteobacteria > Pontivivens)
The steps and any description are KEGG's general ones. This genome's genes are matched to them by orthology.

Genes
  mutS (G8E03_03040): DNA mismatch repair protein MutS [K03555]
  mutL (G8E03_03745): DNA mismatch repair endonuclease MutL [K03572]
  G8E03_00795: UvrD-helicase domain-containing protein [K03657; EC 5.6.2.4]
  G8E03_10280: ATP-dependent helicase [K03657; EC 5.6.2.4]
  G8E03_13810: exodeoxyribonuclease VII large subunit [K03601; EC 3.1.11.6]
  G8E03_05080: exodeoxyribonuclease VII small subunit [K03602; EC 3.1.11.6]
  recJ (G8E03_05435): single-stranded-DNA-specific exonuclease RecJ [K07462; EC 3.1.-.-]
  G8E03_11760: single-stranded DNA-binding protein [K03111]
  dnaE (G8E03_06525): DNA polymerase III subunit alpha [K02337; EC 2.7.7.7]
  G8E03_01790: DNA polymerase III subunit beta [K02338; EC 2.7.7.7]
  G8E03_13440: DNA polymerase III subunit gamma/tau [K02343; EC 2.7.7.7]
  G8E03_00970: DNA polymerase III subunit delta [K02340; EC 2.7.7.7]
  G8E03_12635: DNA polymerase III subunit delta' [K02341; EC 2.7.7.7]
  dnaQ (G8E03_02950): DNA polymerase III subunit epsilon [K02342; EC 2.7.7.7]
  G8E03_10580: DNA polymerase III subunit chi [K02339; EC 2.7.7.7]
  ligA (G8E03_11810): NAD-dependent DNA ligase LigA [K01972; EC 6.5.1.2]

The pathway described above: Mismatch repair - Pontivivens nitratireducens
KEGG pathway mon03430
Class: Genetic Information Processing > Replication and repair
